NAD Metabolism in Leptospira licerasiae serovar Varillal str VAR 010
Subsystem of EMBL GEMs Leptospira licerasiae serovar Varillal str VAR 010, a genome-scale metabolic model of Leptospira licerasiae serovar Varillal str VAR 010. It holds 4 reactions and 3 genes.
The model file names no subsystems; reactions are grouped by the subsystem or pathway that their identifiers have in BiGG, VMH, KEGG or MetaCyc, so a group may be only a fragment of its pathway.

- ATP + Deamino-NAD+ + L-Glutamine + H2O => AMP + L-Glutamate + H+ + NAD+ + Diphosphate in the cytosol. Nicotinate-mononucleotide adenylyltransferase (EC 6.3.5.1), encoded by WP_008592313.1.
- H2O + NMN => Phosphate + N Ribosylnicotinamide C11H15N2O5 in the cytosol. Nicotinamide ribonucleotide phosphohydrolase (EC 3.1.3.5), encoded by WP_008591449.1 or WP_008592162.1.
- ATP + Nicotinate D-ribonucleoside => ADP + H+ + Nicotinate D-ribonucleotide in the cytosol. Nicotinate D-ribonucleotide synthase (ATP) (EC 2.7.1.173), encoded by WP_008592162.1.
- H2O + Nicotinate D-ribonucleotide => Phosphate + Nicotinate D-ribonucleoside in the cytosol. 5'-nucleotidase (EC 3.1.3.5), encoded by WP_008591449.1.

Genes: WP_008592313.1, WP_008592162.1, WP_008591449.1